AMP biosynthesis via de novo pathway in Plasmopara halstedii

Class: Purine metabolism. Proteins placed by automatic annotation (unreviewed entries).

Sub-pathway: AMP from IMP
Step 1 of 2: adenylosuccinate synthase (EC 6.3.4.4). Genes: A0A0P1ACE7
  IMP + L-aspartate + GTP = N(6)-(1,2-dicarboxyethyl)-AMP + GDP + phosphate + 2 H(+) [RHEA:15753]
Step 2 of 2: adenylosuccinate lyase (EC 4.3.2.2). Genes: A0A0P1A9V0
  (2S)-2-[5-amino-1-(5-phospho-beta-D-ribosyl)imidazole-4-carboxamido]succinate = 5-amino-1-(5-phospho-beta-D-ribosyl)imidazole-4-carboxamide + fumarate [RHEA:23920]
  N(6)-(1,2-dicarboxyethyl)-AMP = fumarate + AMP [RHEA:16853]
